Pyruvate metabolism in Eubacterium dolichum DSM 3991
Subsystem of AGORA2 Eubacterium dolichum DSM 3991, a genome-scale metabolic model of Eubacterium dolichum DSM 3991, version 2.01. It holds 11 reactions and 12 genes.

1. aldehyde dehydrogenase (aminoacetaldehyde, nad[c]) (AACGLYDH), EC 1.2.1.3
   Aminoacetaldehyde + Water + Nicotinamide adenine dinucleotide <-> Glycine + 2 proton + Nicotinamide adenine dinucleotide - reduced  (cytosol)
   Genes: 428127.7.peg.1552

2. acetate kinase (ACKr), EC 2.7.2.1
   Acetate + ATP <-> Acetyl phosphate + ADP  (cytosol)
   Genes: 428127.7.peg.1218

3. phosphotransacetylase (PTAr), EC 2.3.1.8
   Acetyl-CoA + hydrogenphosphate <-> Acetyl phosphate + Coenzyme A  (cytosol)
   Genes: 428127.7.peg.1872 or 428127.7.peg.96

4. alcohol dehydrogenase (glycerol) (ALCD19), EC 1.1.1.1
   D-Glyceraldehyde + proton + Nicotinamide adenine dinucleotide - reduced <-> Glycerol + Nicotinamide adenine dinucleotide  (cytosol)
   Genes: 428127.7.peg.608

5. alcohol dehydrogenase (butanol) (ALCD4), EC 1.1.1.-
   butanol + Nicotinamide adenine dinucleotide <-> Butanal + proton + Nicotinamide adenine dinucleotide - reduced  (cytosol)
   Genes: 428127.7.peg.577

6. Dihydroxyacetone phosphotransferase (DHAPT), EC 2.7.1.121
   glycerone + Phosphoenolpyruvate -> Dihydroxyacetone phosphate + Pyruvate  (cytosol)
   Genes: 428127.7.peg.610

7. pyruvate formate lyase (PFL), EC 2.3.1.54
   Coenzyme A + Pyruvate -> Acetyl-CoA + Formate  (cytosol)
   Genes: 428127.7.peg.1700 and 428127.7.peg.1701

8. Pyruvate-flavodoxin oxidoreductase (EC 1.2.7.-) (POR4), EC 1.2.7.1
   Acetyl-CoA + Carbon dioxide + Reduced ferredoxin <-> Coenzyme A + Oxidized ferredoxin + proton + Pyruvate  (cytosol)
   Genes: 428127.7.peg.1530

9. L-Lactate dehydrogenase, irreversible (L_LACD)
   2 Ferricytochrome c + L-lactate -> 2 Ferrocytochrome C + 2 proton + Pyruvate  (cytosol)
   Genes: 428127.7.peg.123 or 428127.7.peg.1499

10. L-Lactate dehydrogenase (ubiquinone) (L_LACD2), EC 1.1.2.3
   L-lactate + Ubiquinone-8 -> Pyruvate + Ubiquinol-8  (cytosol)
   Genes: 428127.7.peg.123 or 428127.7.peg.1499

11. L-Lactate dehydrogenase (menaquinone) (L_LACD3), EC 1.1.2.3
   L-lactate + Menaquinone 8 -> Menaquinol 8 + Pyruvate  (cytosol)
   Genes: 428127.7.peg.123 or 428127.7.peg.1499